Organism: Aethionema arabicum
Source: PlantRegMap
Method: promoter scan with the factor's binding motif, no further support

Genes with the motif in their promoter (1722):
AA1029G00001 AA1029G00003 AA102G00014 AA102G00015 AA102G00026 AA102G00050 AA102G00060 AA102G00083 AA102G00096 AA102G00098 AA102G00117 AA102G00125 AA102G00129 AA102G00140 AA102G00174 AA102G00183 AA102G00193 AA102G00194 AA102G00202 AA102G00207 AA102G00208 AA102G00210 AA102G00212 AA102G00214 AA102G00219
AA102G00220 AA102G00221 AA102G00225 AA102G00235 AA102G00246 AA102G00247 AA102G00276 AA102G00278 AA102G00282 AA102G00310 AA102G00331 AA102G00342 AA104G00007 AA105G00003 AA105G00013 AA105G00016 AA105G00026 AA106G00006 AA106G00013 AA106G00015 AA107G00003 AA108G00005 AA109G00023 AA10G00017 AA10G00025
AA10G00042 AA10G00045 AA10G00048 AA10G00101 AA10G00129 AA10G00142 AA10G00146 AA10G00148 AA10G00153 AA10G00188 AA10G00202 AA10G00223 AA10G00224 AA10G00226 AA10G00247 AA10G00254 AA10G00257 AA10G00289 AA10G00293 AA10G00307 AA10G00315 AA10G00320 AA10G00340 AA10G00350 AA10G00363
AA10G00403 AA10G00412 AA10G00416 AA10G00426 AA10G00462 AA10G00491 AA10G00496 AA1105G00001 AA110G00010 AA110G00013 AA111G00011 AA1124G00001 AA112G00007 AA113G00008 AA113G00015 AA114G00001 AA114G00003 AA114G00008 AA115G00008 AA1162G00001 AA1165G00001 AA1165G00002 AA116G00006 AA116G00011 AA117G00006
AA118G00014 AA118G00026 AA118G00028 AA118G00030 AA118G00034 AA118G00040 AA118G00044 AA118G00053 AA118G00063 AA119G00012 AA119G00018 AA11G00025 AA11G00030 AA11G00041 AA11G00046 AA11G00058 AA11G00073 AA11G00092 AA11G00111 AA11G00112 AA11G00148 AA121G00004 AA121G00013 AA1237G00001 AA123G00013
AA123G00017 AA123G00037 AA123G00038 AA123G00039 AA123G00040 AA123G00041 AA123G00042 AA123G00043 AA123G00044 AA123G00045 AA123G00046 AA123G00047 AA123G00085 AA123G00091 AA123G00133 AA123G00174 AA123G00178 AA125G00002 AA125G00014 AA127G00008 AA127G00014 AA128G00005 AA128G00006 AA128G00009 AA1290G00001
AA12G00003 AA12G00004 AA12G00031 AA12G00032 AA12G00053 AA12G00059 AA12G00061 AA12G00096 AA12G00099 AA12G00110 AA12G00181 AA12G00194 AA12G00201 AA12G00206 AA12G00218 AA1312G00001 AA131G00033 AA131G00034 AA131G00072 AA132G00005 AA132G00006 AA132G00007 AA1332G00002 AA133G00013 AA134G00002
AA134G00016 AA134G00022 AA134G00023 AA134G00028 AA134G00029 AA134G00043 AA1399G00002 AA139G00004 AA13G00001 AA13G00005 AA13G00022 AA13G00024 AA13G00026 AA13G00036 AA13G00068 AA13G00081 AA13G00084 AA13G00105 AA13G00117 AA13G00135 AA13G00136 AA13G00137 AA140G00001 AA140G00005 AA142G00001
AA1455G00003 AA1469G00001 AA148G00001 AA148G00002 AA149G00007 AA14G00003 AA14G00042 AA14G00046 AA14G00051 AA14G00057 AA14G00062 AA14G00090 AA151G00003 AA151G00009 AA154G00006 AA156G00004 AA159G00004 AA15G00034 AA15G00039 AA15G00061 AA15G00062 AA15G00069 AA15G00070 AA15G00076 AA15G00100
AA15G00105 AA15G00115 AA15G00119 AA15G00126 AA15G00136 AA15G00142 AA15G00144 AA15G00155 AA15G00166 AA15G00171 AA15G00180 AA15G00188 AA15G00194 AA15G00200 AA15G00257 AA15G00266 AA15G00267 AA15G00297 AA15G00298 AA15G00304 AA15G00305 AA15G00310 AA15G00314 AA15G00322 AA161G00007
AA164G00003 AA166G00012 AA168G00026 AA168G00037 AA168G00039 AA168G00044 AA16G00014 AA16G00018 AA16G00021 AA16G00023 AA16G00041 AA16G00043 AA16G00062 AA16G00069 AA16G00088 AA16G00093 AA16G00102 AA16G00108 AA170G00003 AA172G00009 AA176G00005 AA179G00005 AA17G00067 AA17G00087 AA17G00093
AA17G00096 AA17G00098 AA17G00105 AA17G00114 AA17G00124 AA17G00134 AA181G00001 AA185G00004 AA186G00003 AA188G00002 AA189G00002 AA18G00004 AA18G00019 AA18G00020 AA18G00050 AA18G00056 AA18G00059 AA18G00114 AA18G00138 AA18G00156 AA18G00161 AA18G00223 AA18G00234 AA18G00243 AA191G00001
AA1938G00001 AA193G00002 AA1972G00001 AA1972G00002 AA198G00005 AA198G00006 AA198G00007 AA198G00019 AA198G00025 AA198G00026 AA19G00005 AA19G00038 AA19G00054 AA19G00061 AA19G00062 AA19G00108 AA19G00113 AA19G00129 AA19G00130 AA19G00189 AA19G00191 AA19G00203 AA19G00210 AA19G00214 AA19G00218
AA19G00242 AA19G00282 AA19G00298 AA19G00300 AA19G00314 AA19G00327 AA19G00332 AA19G00346 AA19G00354 AA19G00412 AA19G00419 AA19G00428 AA19G00453 AA1G00030 AA1G00035 AA1G00066 AA1G00070 AA1G00080 AA1G00085 AA1G00122 AA1G00125 AA1G00139 AA1G00140 AA1G00157 AA200G00002
AA200G00003 AA203G00001 AA204G00002 AA204G00003 AA204G00007 AA205G00004 AA205G00006 AA207G00004 AA207G00005 AA20G00005 AA20G00009 AA20G00025 AA20G00027 AA20G00070 AA20G00088 AA20G00090 AA20G00099 AA20G00105 AA20G00107 AA20G00108 AA20G00109 AA20G00110 AA20G00113 AA20G00114 AA20G00115
AA20G00116 AA210G00005 AA2131G00001 AA2134G00001 AA21G00010 AA21G00011 AA21G00018 AA21G00034 AA21G00035 AA21G00036 AA21G00053 AA21G00055 AA21G00074 AA21G00104 AA21G00105 AA21G00123 AA21G00129 AA21G00160 AA21G00176 AA21G00180 AA21G00183 AA21G00212 AA21G00252 AA21G00264 AA21G00282
AA21G00292 AA21G00293 AA21G00300 AA21G00302 AA21G00321 AA21G00349 AA21G00351 AA21G00355 AA21G00358 AA21G00379 AA21G00419 AA21G00441 AA21G00447 AA21G00451 AA21G00455 AA21G00462 AA21G00468 AA21G00469 AA21G00537 AA21G00549 AA21G00559 AA21G00560 AA21G00566 AA221G00006 AA221G00007
AA224G00007 AA224G00008 AA2270G00001 AA227G00003 AA22G00021 AA22G00042 AA231G00014 AA237G00004 AA23G00016 AA23G00027 AA23G00037 AA23G00072 AA23G00074 AA23G00075 AA23G00098 AA23G00101 AA23G00102 AA240G00002 AA240G00004 AA240G00007 AA244G00006 AA245G00008 AA245G00010 AA246G00005 AA246G00008
AA24G00001 AA24G00034 AA24G00035 AA24G00045 AA24G00047 AA24G00048 AA250G00005 AA255G00006 AA25G00034 AA25G00043 AA25G00056 AA25G00059 AA25G00084 AA25G00135 AA25G00150 AA25G00160 AA25G00161 AA263G00002 AA263G00004 AA265G00001 AA268G00002 AA268G00004 AA26G00002 AA26G00032 AA26G00056
AA26G00068 AA26G00080 AA26G00081 AA26G00108 AA26G00115 AA26G00129 AA26G00173 AA26G00190 AA26G00197 AA26G00219 AA26G00221 AA26G00224 AA26G00225 AA26G00263 AA26G00292 AA26G00295 AA26G00310 AA26G00334 AA26G00342 AA26G00343 AA26G00345 AA26G00356 AA26G00358 AA26G00359 AA26G00371
AA26G00376 AA26G00378 AA26G00379 AA26G00382 AA26G00399 AA26G00419 AA26G00420 AA26G00494 AA26G00514 AA26G00533 AA26G00535 AA26G00538 AA26G00540 AA26G00541 AA26G00562 AA26G00569 AA26G00575 AA26G00576 AA26G00611 AA26G00617 AA26G00622 AA26G00642 AA26G00651 AA26G00686 AA26G00699
AA26G00707 AA26G00709 AA26G00710 AA26G00712 AA26G00716 AA26G00732 AA26G00774 AA26G00796 AA26G00804 AA26G00815 AA26G00816 AA26G00818 AA26G00824 AA271G00008 AA272G00001 AA275G00003 AA276G00002 AA276G00003 AA279G00002 AA27G00014 AA27G00020 AA27G00026 AA27G00063 AA27G00068 AA27G00179
AA27G00195 AA27G00204 AA284G00002 AA285G00002 AA287G00001 AA287G00003 AA289G00003 AA289G00004 AA28G00002 AA28G00011 AA28G00026 AA290G00001 AA290G00002 AA299G00001 AA29G00018 AA29G00020 AA29G00036 AA29G00040 AA29G00083 AA29G00097 AA29G00102 AA29G00113 AA29G00135 AA29G00156 AA29G00194
AA29G00227 AA29G00255 AA29G00273 AA29G00303 AA29G00336 AA2G00040 AA2G00073 AA2G00078 AA2G00083 AA2G00090 AA2G00102 AA2G00132 AA2G00135 AA2G00154 AA2G00164 AA2G00170 AA2G00178 AA2G00179 AA2G00183 AA2G00190 AA2G00191 AA2G00194 AA2G00210 AA2G00212 AA303G00008
AA30G00016 AA30G00020 AA30G00024 AA30G00033 AA30G00038 AA30G00046 AA30G00047 AA30G00071 AA30G00078 AA30G00165 AA30G00177 AA30G00201 AA30G00202 AA30G00203 AA30G00213 AA30G00255 AA30G00323 AA30G00335 AA30G00346 AA30G00359 AA30G00376 AA30G00377 AA318G00009 AA31G00022 AA31G00025
AA31G00030 AA31G00061 AA31G00074 AA31G00092 AA31G00093 AA31G00097 AA31G00098 AA31G00112 AA31G00133 AA31G00135 AA31G00137 AA31G00138 AA31G00141 AA31G00142 AA31G00145 AA31G00158 AA31G00174 AA31G00182 AA31G00184 AA31G00188 AA31G00209 AA31G00216 AA31G00229 AA31G00299 AA31G00305
AA31G00308 AA31G00309 AA31G00310 AA31G00311 AA31G00320 AA31G00333 AA31G00352 AA31G00356 AA31G00374 AA31G00383 AA31G00395 AA31G00398 AA31G00406 AA31G00421 AA31G00425 AA31G00434 AA31G00435 AA31G00448 AA31G00454 AA31G00473 AA31G00476 AA31G00487 AA31G00508 AA31G00509 AA31G00511
AA31G00522 AA31G00560 AA31G00570 AA31G00571 AA31G00599 AA31G00600 AA31G00606 AA31G00610 AA31G00632 AA31G00666 AA31G00687 AA31G00698 AA31G00713 AA31G00714 AA31G00724 AA31G00735 AA31G00740 AA31G00748 AA31G00765 AA31G00773 AA31G00774 AA31G00781 AA31G00797 AA31G00828 AA31G00851
AA31G00858 AA31G00869 AA31G00883 AA320G00005 AA321G00001 AA329G00004 AA32G00011 AA32G00013 AA32G00026 AA32G00075 AA32G00104 AA32G00105 AA32G00123 AA32G00168 AA32G00175 AA32G00201 AA32G00224 AA32G00243 AA32G00246 AA32G00247 AA32G00267 AA32G00281 AA32G00292 AA32G00297 AA32G00334
AA32G00351 AA32G00368 AA32G00376 AA32G00379 AA32G00381 AA32G00392 AA32G00408 AA32G00409 AA32G00428 AA32G00429 AA32G00430 AA32G00433 AA32G00438 AA32G00455 AA32G00464 AA32G00475 AA32G00479 AA32G00480 AA32G00491 AA32G00497 AA32G00501 AA32G00512 AA32G00524 AA32G00526 AA32G00534
AA32G00558 AA32G00559 AA32G00579 AA32G00580 AA32G00590 AA32G00594 AA32G00600 AA32G00630 AA32G00650 AA32G00657 AA32G00725 AA32G00730 AA32G00734 AA32G00751 AA32G00752 AA32G00755 AA32G00756 AA32G00803 AA32G00814 AA32G00815 AA32G00816 AA32G00817 AA32G00818 AA32G00835 AA32G00840
AA32G00863 AA32G00867 AA32G00870 AA32G00892 AA32G00916 AA32G00929 AA32G00966 AA32G00977 AA32G00978 AA32G00984 AA32G01003 AA32G01073 AA32G01094 AA32G01114 AA32G01144 AA32G01147 AA32G01151 AA32G01169 AA32G01175 AA32G01195 AA32G01200 AA32G01215 AA32G01234 AA32G01235 AA337G00005
AA338G00003 AA33G00013 AA33G00017 AA33G00026 AA33G00029 AA33G00038 AA33G00050 AA33G00051 AA33G00074 AA33G00092 AA33G00093 AA33G00112 AA33G00115 AA33G00129 AA33G00149 AA33G00183 AA33G00192 AA33G00193 AA33G00201 AA33G00206 AA33G00209 AA33G00210 AA33G00217 AA33G00218 AA33G00220
AA33G00224 AA33G00231 AA33G00235 AA33G00242 AA33G00252 AA33G00253 AA33G00279 AA33G00299 AA33G00302 AA33G00348 AA33G00353 AA343G00006 AA347G00005 AA347G00006 AA34G00012 AA34G00022 AA34G00039 AA34G00054 AA351G00003 AA352G00002 AA35G00009 AA35G00025 AA35G00031 AA35G00032 AA35G00033
AA35G00036 AA35G00040 AA35G00072 AA361G00001 AA361G00003 AA367G00004 AA369G00005 AA36G00012 AA36G00013 AA36G00033 AA36G00034 AA36G00056 AA36G00060 AA37G00009 AA37G00011 AA37G00029 AA37G00031 AA37G00035 AA37G00095 AA37G00096 AA37G00097 AA37G00109 AA37G00116 AA37G00124 AA37G00143
AA37G00145 AA37G00148 AA37G00151 AA37G00153 AA37G00157 AA37G00164 AA37G00171 AA37G00178 AA38G00001 AA38G00011 AA38G00045 AA38G00061 AA38G00087 AA38G00092 AA38G00097 AA392G00001 AA394G00008 AA397G00002 AA398G00001 AA398G00002 AA39G00009 AA39G00017 AA39G00027 AA39G00032 AA39G00058
AA39G00079 AA39G00101 AA39G00143 AA39G00158 AA39G00177 AA39G00180 AA39G00188 AA39G00189 AA39G00195 AA39G00221 AA39G00267 AA39G00269 AA39G00311 AA39G00344 AA39G00357 AA39G00369 AA39G00384 AA39G00385 AA39G00397 AA39G00420 AA39G00421 AA39G00426 AA39G00427 AA39G00428 AA39G00432
AA39G00442 AA39G00443 AA39G00444 AA39G00445 AA39G00446 AA39G00455 AA39G00456 AA39G00469 AA39G00494 AA39G00538 AA39G00548 AA39G00560 AA39G00588 AA39G00591 AA39G00605 AA39G00624 AA39G00626 AA39G00644 AA39G00671 AA39G00688 AA39G00722 AA39G00736 AA39G00769 AA39G00773 AA39G00777
AA39G00779 AA39G00784 AA39G00790 AA39G00795 AA39G00802 AA39G00806 AA39G00809 AA3G00003 AA3G00004 AA3G00031 AA3G00036 AA3G00041 AA3G00059 AA3G00067 AA3G00071 AA3G00104 AA3G00140 AA3G00141 AA3G00149 AA3G00156 AA3G00161 AA3G00163 AA3G00166 AA3G00169 AA3G00172
AA3G00180 AA3G00181 AA3G00190 AA3G00196 AA3G00202 AA3G00220 AA3G00221 AA3G00249 AA3G00262 AA40G00022 AA40G00053 AA40G00055 AA40G00070 AA40G00072 AA40G00075 AA40G00080 AA40G00087 AA40G00139 AA40G00173 AA40G00196 AA40G00207 AA40G00221 AA40G00238 AA40G00245 AA40G00259
AA40G00261 AA40G00269 AA40G00286 AA40G00303 AA40G00354 AA40G00371 AA40G00372 AA40G00373 AA40G00392 AA40G00395 AA40G00403 AA40G00425 AA40G00428 AA40G00429 AA40G00436 AA40G00442 AA40G00450 AA40G00534 AA40G00535 AA40G00552 AA40G00588 AA40G00623 AA40G00635 AA40G00658 AA40G00668
AA41G00020 AA41G00022 AA41G00023 AA41G00030 AA41G00038 AA41G00046 AA41G00048 AA41G00049 AA420G00005 AA42G00002 AA42G00007 AA42G00009 AA42G00016 AA42G00024 AA43G00005 AA43G00013 AA43G00014 AA43G00035 AA43G00081 AA43G00082 AA43G00114 AA446G00003 AA447G00004 AA44G00004 AA44G00010
AA44G00016 AA44G00039 AA44G00065 AA44G00068 AA44G00136 AA44G00144 AA44G00145 AA44G00151 AA44G00152 AA44G00153 AA44G00155 AA44G00165 AA44G00166 AA44G00167 AA44G00174 AA44G00175 AA44G00201 AA44G00224 AA44G00239 AA44G00243 AA44G00269 AA44G00293 AA44G00300 AA44G00354 AA44G00359
AA44G00366 AA44G00377 AA44G00390 AA44G00419 AA44G00427 AA44G00428 AA44G00483 AA44G00505 AA44G00514 AA44G00516 AA44G00517 AA44G00539 AA44G00553 AA44G00567 AA44G00572 AA44G00611 AA44G00633 AA44G00634 AA44G00635 AA44G00636 AA44G00637 AA44G00638 AA44G00640 AA44G00650 AA44G00661
AA44G00667 AA44G00703 AA44G00704 AA44G00705 AA44G00716 AA44G00717 AA44G00720 AA44G00727 AA454G00003 AA455G00001 AA45G00010 AA462G00003 AA46G00014 AA46G00034 AA46G00042 AA46G00051 AA46G00079 AA46G00118 AA46G00135 AA46G00182 AA46G00186 AA46G00204 AA46G00213 AA476G00001 AA48G00022
AA48G00023 AA48G00030 AA48G00034 AA499G00003 AA49G00025 AA49G00035 AA49G00036 AA49G00048 AA49G00051 AA4G00010 AA4G00011 AA4G00019 AA4G00055 AA4G00066 AA4G00074 AA4G00090 AA4G00100 AA4G00105 AA4G00109 AA4G00118 AA4G00125 AA4G00126 AA4G00130 AA4G00132 AA4G00161
AA4G00164 AA4G00174 AA4G00176 AA4G00180 AA4G00208 AA4G00226 AA4G00233 AA4G00259 AA4G00260 AA4G00279 AA4G00280 AA4G00282 AA4G00287 AA4G00335 AA503G00001 AA50G00018 AA50G00046 AA50G00055 AA50G00059 AA50G00062 AA50G00063 AA51G00007 AA51G00013 AA51G00024 AA51G00025
AA51G00030 AA51G00031 AA52G00029 AA52G00047 AA52G00058 AA538G00001 AA539G00002 AA53G00001 AA53G00004 AA53G00018 AA53G00040 AA53G00207 AA53G00217 AA53G00231 AA53G00240 AA53G00248 AA53G00275 AA53G00285 AA53G00324 AA53G00329 AA53G00332 AA53G00341 AA53G00344 AA53G00352 AA53G00356
AA53G00362 AA53G00363 AA53G00392 AA53G00395 AA53G00406 AA53G00415 AA53G00428 AA53G00437 AA53G00452 AA53G00458 AA53G00459 AA53G00473 AA53G00477 AA53G00503 AA53G00504 AA53G00505 AA53G00516 AA53G00532 AA53G00541 AA53G00555 AA53G00556 AA53G00570 AA53G00575 AA53G00601 AA53G00631
AA53G00640 AA53G00652 AA53G00678 AA53G00685 AA53G00696 AA53G00717 AA53G00730 AA53G00747 AA53G00771 AA53G00779 AA53G00852 AA53G00873 AA53G00892 AA53G00895 AA53G00923 AA53G00933 AA53G00940 AA53G00942 AA53G00999 AA53G01037 AA53G01060 AA53G01074 AA53G01126 AA53G01140 AA53G01144
AA53G01151 AA53G01168 AA53G01171 AA53G01177 AA53G01213 AA53G01218 AA53G01231 AA53G01232 AA53G01235 AA53G01236 AA53G01244 AA53G01254 AA53G01255 AA53G01258 AA53G01259 AA53G01260 AA53G01285 AA53G01290 AA53G01300 AA53G01307 AA53G01316 AA53G01324 AA53G01328 AA53G01333 AA53G01340
AA53G01353 AA53G01383 AA53G01393 AA53G01396 AA53G01401 AA540G00003 AA54G00002 AA54G00016 AA54G00027 AA54G00038 AA54G00064 AA54G00079 AA54G00084 AA54G00096 AA54G00112 AA54G00116 AA54G00121 AA54G00122 AA54G00140 AA54G00141 AA54G00143 AA54G00178 AA54G00194 AA54G00221 AA54G00230
AA54G00239 AA54G00245 AA54G00312 AA54G00330 AA54G00331 AA54G00348 AA54G00351 AA54G00356 AA54G00368 AA54G00402 AA54G00404 AA54G00407 AA54G00434 AA554G00006 AA557G00001 AA55G00035 AA55G00050 AA55G00053 AA55G00060 AA56G00018 AA56G00031 AA56G00040 AA56G00043 AA56G00053 AA56G00056
AA56G00085 AA578G00001 AA57G00001 AA57G00026 AA57G00041 AA57G00051 AA57G00066 AA57G00085 AA57G00089 AA57G00122 AA57G00141 AA57G00152 AA57G00164 AA57G00187 AA57G00192 AA57G00196 AA57G00208 AA57G00209 AA57G00229 AA57G00231 AA57G00234 AA57G00241 AA57G00248 AA57G00262 AA57G00264
AA57G00273 AA57G00306 AA57G00307 AA57G00323 AA57G00359 AA57G00362 AA57G00363 AA57G00382 AA57G00444 AA57G00445 AA57G00448 AA57G00450 AA57G00468 AA57G00472 AA57G00493 AA58G00001 AA58G00012 AA592G00003 AA598G00001 AA59G00018 AA59G00019 AA5G00012 AA5G00053 AA5G00060 AA5G00077
AA5G00079 AA5G00080 AA5G00101 AA5G00104 AA5G00113 AA5G00143 AA5G00155 AA5G00166 AA5G00167 AA5G00197 AA5G00199 AA5G00250 AA5G00251 AA5G00292 AA606G00002 AA60G00006 AA60G00014 AA60G00034 AA60G00042 AA60G00055 AA60G00096 AA60G00098 AA60G00099 AA60G00101 AA60G00114
AA60G00127 AA60G00134 AA60G00166 AA60G00170 AA60G00172 AA60G00206 AA60G00282 AA61G00014 AA61G00046 AA61G00070 AA61G00072 AA61G00078 AA61G00123 AA61G00130 AA61G00135 AA61G00160 AA61G00163 AA61G00170 AA61G00177 AA61G00186 AA61G00249 AA61G00251 AA61G00252 AA61G00259 AA61G00295
AA61G00301 AA61G00318 AA61G00319 AA61G00324 AA61G00372 AA61G00384 AA61G00387 AA61G00391 AA61G00403 AA61G00407 AA61G00413 AA61G00414 AA61G00417 AA61G00418 AA61G00426 AA61G00439 AA61G00453 AA61G00459 AA61G00464 AA61G00489 AA61G00500 AA61G00520 AA61G00522 AA61G00526 AA61G00537
AA61G00539 AA61G00540 AA61G00558 AA61G00569 AA61G00597 AA61G00600 AA61G00629 AA61G00633 AA61G00644 AA61G00645 AA61G00655 AA61G00669 AA61G00670 AA61G00675 AA61G00680 AA61G00686 AA621G00001 AA625G00002 AA62G00005 AA62G00006 AA62G00016 AA62G00052 AA62G00074 AA62G00080 AA63G00020
AA63G00027 AA63G00032 AA63G00053 AA63G00055 AA63G00056 AA64G00004 AA64G00018 AA64G00025 AA658G00001 AA65G00006 AA65G00017 AA65G00060 AA65G00074 AA65G00124 AA65G00176 AA65G00177 AA65G00178 AA65G00179 AA65G00180 AA65G00183 AA65G00210 AA65G00217 AA65G00285 AA65G00291 AA65G00307
AA65G00320 AA65G00329 AA65G00340 AA66G00022 AA679G00002 AA67G00021 AA67G00030 AA67G00037 AA681G00001 AA68G00018 AA69G00006 AA69G00026 AA6G00006 AA6G00021 AA6G00023 AA6G00052 AA6G00077 AA6G00125 AA6G00127 AA6G00129 AA6G00188 AA6G00190 AA6G00207 AA6G00220 AA6G00227
AA6G00248 AA6G00249 AA6G00266 AA6G00267 AA6G00325 AA6G00331 AA6G00332 AA6G00339 AA6G00348 AA711G00001 AA71G00019 AA72G00003 AA72G00018 AA72G00028 AA731G00001 AA73G00003 AA740G00002 AA746G00001 AA74G00013 AA74G00016 AA74G00028 AA75G00006 AA75G00011 AA75G00024 AA75G00031
AA766G00001 AA76G00011 AA77G00013 AA77G00024 AA78G00001 AA78G00002 AA78G00012 AA78G00034 AA79G00010 AA79G00012 AA79G00025 AA79G00032 AA79G00036 AA7G00004 AA7G00031 AA7G00070 AA7G00075 AA7G00083 AA7G00097 AA7G00100 AA7G00145 AA80G00003 AA81G00051 AA81G00056 AA81G00062
AA81G00067 AA825G00001 AA83G00011 AA83G00021 AA84G00005 AA84G00016 AA858G00004 AA858G00005 AA85G00014 AA87G00047 AA87G00049 AA87G00066 AA87G00071 AA87G00073 AA87G00078 AA87G00094 AA87G00109 AA87G00112 AA87G00186 AA87G00192 AA87G00198 AA87G00199 AA87G00210 AA87G00253 AA87G00261
AA87G00264 AA87G00273 AA87G00289 AA87G00301 AA87G00315 AA87G00319 AA87G00328 AA87G00334 AA87G00338 AA87G00341 AA87G00353 AA87G00366 AA890G00001 AA89G00022 AA89G00031 AA89G00046 AA89G00051 AA89G00056 AA8G00011 AA8G00020 AA8G00021 AA8G00047 AA8G00054 AA8G00056 AA8G00065
AA8G00082 AA8G00106 AA8G00117 AA8G00120 AA8G00121 AA8G00154 AA8G00179 AA8G00182 AA8G00189 AA8G00190 AA8G00195 AA8G00208 AA8G00212 AA8G00217 AA8G00230 AA8G00231 AA8G00236 AA8G00244 AA8G00265 AA8G00279 AA8G00280 AA8G00324 AA8G00334 AA8G00361 AA90G00005
AA90G00015 AA91G00002 AA91G00004 AA91G00005 AA92G00002 AA93G00004 AA93G00016 AA93G00022 AA93G00023 AA93G00076 AA93G00084 AA93G00089 AA93G00096 AA93G00114 AA93G00116 AA93G00161 AA93G00163 AA93G00177 AA93G00179 AA93G00187 AA93G00191 AA93G00193 AA93G00205 AA93G00231 AA93G00237
AA93G00241 AA93G00247 AA93G00263 AA93G00266 AA93G00280 AA94G00011 AA94G00018 AA96G00013 AA96G00025 AA96G00042 AA96G00087 AA96G00102 AA96G00117 AA96G00133 AA96G00152 AA96G00169 AA97G00027 AA97G00038 AA97G00039 AA97G00041 AA98G00007 AA996G00002 AA996G00003 AA996G00004 AA99G00003
AA9G00004 AA9G00039 AA9G00057 AA9G00079 AA9G00080 AA9G00081 AA9G00085 AA9G00093 AA9G00096 AA9G00105 AA9G00107 AA9G00109 AA9G00128 AA9G00129 AA9G00130 AA9G00142 AA9G00146 AA9G00165 AA9G00175 AA9G00181 AA9G00188 AA9G00205

Regulon: AA245G00010 targets
